# Amino sugar and nucleotide sugar metabolism - Hymenobacter qilianensis
KEGG pathway hqi00520
Organism: Hymenobacter qilianensis (Prokaryotes > Bacteria > Bacteroidota > Hymenobacter)
Projected from a reference pathway through KEGG orthologs, so not all of it need apply to this organism.
Class: Metabolism > Glycan biosynthesis and metabolism

## UDP-Galf biosynthesis, UDP-Glc => UDP-Galf (module M01004, complete in this genome)
Step 1: UDP-glucose <=> UDP-alpha-D-galactose (R00291, EC 5.1.3.2). Catalysed by UDP-glucose 4-epimerase: galE (H9L05_07710).
Step 2: UDP-alpha-D-galactose <=> UDP-alpha-D-galactofuranose (R00505, EC 5.4.99.9). Catalysed by UDP-galactopyranose mutase: glf (H9L05_10490).

## UDP-MurNAc biosynthesis, Fru-6P => UDP-MurNAc (module M00995, partly present)
Step 1: D-Fructose 6-phosphate => D-Glucosamine 6-phosphate. L-Glutamine + D-Fructose 6-phosphate <=> L-Glutamate + D-Glucosamine 6-phosphate (R00768, EC 2.6.1.16). Catalysed by glutamine---fructose-6-phosphate transaminase (isomerizing): glmS (H9L05_07290).
Step 2: D-Glucosamine 6-phosphate <=> alpha-D-Glucosamine 1-phosphate. Reaction R02060. No gene is listed for this step.
Step 3: alpha-D-Glucosamine 1-phosphate => N-Acetyl-alpha-D-glucosamine 1-phosphate. Reaction R05332. No gene is listed for this step.
Step 4: N-Acetyl-alpha-D-glucosamine 1-phosphate => UDP-N-acetyl-alpha-D-glucosamine. Reaction R00416. No gene is listed for this step.
Step 5: UDP-N-acetyl-alpha-D-glucosamine => UDP-N-acetyl-3-(1-carboxyvinyl)-D-glucosamine. Phosphoenolpyruvate + UDP-N-acetyl-alpha-D-glucosamine <=> UDP-N-acetyl-3-(1-carboxyvinyl)-D-glucosamine + Orthophosphate (R00660, EC 2.5.1.7). Catalysed by UDP-N-acetylglucosamine 1-carboxyvinyltransferase: murA (H9L05_19410).
Step 6: UDP-N-acetyl-3-(1-carboxyvinyl)-D-glucosamine => UDP-N-acetylmuramate. UDP-N-acetylmuramate + NAD+ <=> UDP-N-acetyl-3-(1-carboxyvinyl)-D-glucosamine + NADH + H+ (R03191, EC 1.3.1.98). Catalysed by UDP-N-acetylmuramate dehydrogenase: murB (H9L05_17010). Alternatively: UDP-N-acetylmuramate + NADP+ <=> UDP-N-acetyl-3-(1-carboxyvinyl)-D-glucosamine + NADPH + H+ (R03192, EC 1.3.1.98). Catalysed by UDP-N-acetylmuramate dehydrogenase: murB.

## Further reactions
* D-Mannose 1-phosphate <=> GDP-mannose. GTP + D-Mannose 1-phosphate <=> Diphosphate + GDP-mannose (R00885, EC 2.7.7.13). Catalysed by mannose-1-phosphate guanylyltransferase: H9L05_11060.
* Chitin => N-Acetyl-D-glucosamine. Chitin + H2O <=> N-Acetyl-D-glucosamine + Chitin (R01206, EC 3.2.1.14). Catalysed by chitinase: H9L05_00600, H9L05_13895.
* Chitin => Chitobiose. Chitin + H2O <=> Chitobiose + Chitin (R02334, EC 3.2.1.14). Catalysed by chitinase: H9L05_00600, H9L05_13895.
* Chitobiose => N-Acetyl-D-glucosamine. Chitobiose + H2O <=> 2 N-Acetyl-D-glucosamine (R00022, EC 3.2.1.52). Catalysed by hexosaminidase: H9L05_12305.
* N-Acetylmuramic acid 6-phosphate <=> N-Acetyl-D-glucosamine 6-phosphate. (R)-Lactate + N-Acetyl-D-glucosamine 6-phosphate <=> N-Acetylmuramic acid 6-phosphate + H2O (R08555, EC 4.2.1.126). Catalysed by N-acetylmuramic acid 6-phosphate etherase: murQ (H9L05_04880).
* alpha-D-Glucose 6-phosphate <=> beta-D-Fructose 6-phosphate (R02740, EC 5.3.1.9). Catalysed by transaldolase / glucose-6-phosphate isomerase: H9L05_20470.
* alpha-D-Glucose 6-phosphate <=> D-Fructose 6-phosphate (R13199, EC 5.3.1.9). Catalysed by transaldolase / glucose-6-phosphate isomerase: H9L05_20470.
* D-Glucose 1-phosphate => dTDP-glucose. dTTP + D-Glucose 1-phosphate <=> Diphosphate + dTDP-glucose (R02328, EC 2.7.7.24). Catalysed by glucose-1-phosphate thymidylyltransferase: H9L05_05570, rfbA (H9L05_07725), H9L05_09730.
* 1,4-beta-D-Xylan => D-Xylose. D-Xylose + 1,4-beta-D-Xylan <=> 1,4-beta-D-Xylan + H2O (R01433, EC 3.2.1.37). Catalysed by xylan 1,4-beta-xylosidase: H9L05_04550, H9L05_06355.
* UDP-L-arabinose <=> UDP-L-arabinofuranose (R09009, EC 5.4.99.9). Catalysed by UDP-galactopyranose mutase: glf.
* Arabinan => L-Arabinose. Arabinan + H2O <=> Arabinan + L-Arabinose (R01762, EC 3.2.1.55). Catalysed by alpha-L-arabinofuranosidase: H9L05_05975, H9L05_20445, H9L05_20450.
* D-Fructose => D-Fructose 6-phosphate. ATP + D-Fructose <=> ADP + D-Fructose 6-phosphate (R00760, EC 2.7.1.4). Catalysed by fructokinase: H9L05_14970.

## Modules complete in this genome
* UDP-Galf biosynthesis, UDP-Glc => UDP-Galf (M01004)
